One subsystem of EMBL GEMs Thalassotalea crassostreae LPB0090, a genome-scale metabolic model of Thalassotalea crassostreae LPB0090: 6 reactions and 1 gene.
The model file names no subsystems; reactions are grouped by the subsystem or pathway that their identifiers have in BiGG, VMH, KEGG or MetaCyc, so a group may be only a fragment of its pathway.

reaction | equation | compartment | EC | gene rule | PMID
Benzoylsuccinyl-CoA thiolase | CoA + 4 H+ + O-Succinylbenzoyl-CoA ⇌ Succinyl-CoA + Benzoyl-CoA | cytosol | - | - | -
Succinyl:benzoate CoA transferase | 4 H+ + Succinyl-CoA + Benzoate ⇌ Succinate + Benzoyl-CoA | cytosol | - | - | -
Benzaldehyde dehydrogenase | H2O + NAD+ + Benzaldehyde → 2 H+ + NADH + Benzoate | cytosol | 1.2.1.29 | WP_068547212.1 | -
P-cresol transport vis diffusion (extra-organism to periplasm) | P-Cresol [periplasm] ⇌ P-Cresol [extracellular space] | several | - | - | -
P-cresol methylhydroxylase (membrane bound, enzyme) | H2O + P-Cresol + 2 Periplasmic cytochromes c type oxidized → 2 H+ + 4-Hydroxy-benzyl alcohol + 2 Periplasmic cytochromes c type - reduced | periplasm | - | - | -
VNDH 2 | H2O + NAD+ + 4-Hydroxybenzaldehyde → 4-Hydroxybenzoate + 2 H+ + NADH | cytosol | 1.2.1.64 | WP_068547212.1 | -

Subsystem: Aromatic Compound degradation